Glycine biosynthesis in Solibaculum mannosilyticum

Class: Amino-acid biosynthesis. Proteins placed by automatic annotation (unreviewed entries).

Sub-pathway: glycine from L-serine
Step 1 of 1: glycine hydroxymethyltransferase (EC 2.1.2.1). Genes: glyA (C12CBH8_14020, A0A7I8D6C7)
  (6R)-5,10-methylene-5,6,7,8-tetrahydrofolate + glycine + H2O = (6S)-5,6,7,8-tetrahydrofolate + L-serine [RHEA:15481]
